Mild drought

Organism: Olea europaea
Source: Plant Reactome R-OEU-9928970

Inferred computationally, by protein orthology, from the curated rice pathway; names of forms and residue numbers follow that pathway's proteins.

Part of: Flowering under drought stress
Sub-pathways:
- Drought escape (DE) via ABA-dependent pathway
- Drought escape (DE) via ABA-independent pathway

Participating genes (sub-pathways included) (18): OE9A016697, OE9A023376, OE9A026338, OE9A035752, OE9A035858, OE9A052221, OE9A055923, OE9A058894, OE9A061114, OE9A075379, OE9A077695, OE9A082516, OE9A082810, OE9A092077, OE9A093613, OE9A099504, OE9A110620, OE9A121592